EMBL GEMs Helcococcus sueciensis DSM 17243: Fatty acid synthesis
Organism: Helcococcus sueciensis DSM 17243
6 reactions.
The model file names no subsystems; reactions are grouped by the subsystem or pathway that their identifiers have in BiGG, VMH, KEGG or MetaCyc, so a group may be only a fragment of its pathway.

1. Fatty acid biosynthesis (n-C14:0)
   Dodecanoyl-ACP (n-C12:0ACP) + 3 H+ + Malonyl-[acyl-carrier protein] + 2 NADPH -> Acyl carrier protein + CO2 + H2O + Myristoyl-ACP (n-C14:0ACP) + 2 NADP+  (cytosol)

2. Fatty acid biosynthesis (n-C16:0)
   3 H+ + Malonyl-[acyl-carrier protein] + Myristoyl-ACP (n-C14:0ACP) + 2 NADPH -> Acyl carrier protein + CO2 + H2O + 2 NADP+ + Palmitoyl-ACP (n-C16:0ACP)  (cytosol)

3. Fatty acid biosynthesis (n-C18:0)
   3 H+ + Malonyl-[acyl-carrier protein] + 2 NADPH + Palmitoyl-ACP (n-C16:0ACP) -> Acyl carrier protein + CO2 + H2O + 2 NADP+ + Octadecanoyl-ACP (n-C18:0ACP)  (cytosol)

4. Fatty acid biosynthesis (n-C20:0)
   3 H+ + Malonyl-[acyl-carrier protein] + 2 NADPH + Octadecanoyl-ACP (n-C18:0ACP) -> Acyl carrier protein + CO2 + H2O + 2 NADP+ + Eicosanoyl-ACP (n-C20:0)  (cytosol)

5. Fatty acid biosynthesis (n-C18:1)
   2 H+ + Malonyl-[acyl-carrier protein] + NADPH + Palmitoyl-ACP (n-C16:0ACP) -> Acyl carrier protein + CO2 + H2O + NADP+ + Cis-octadec-11-enoyl-[acyl-carrier protein] (n-C18:1)  (cytosol)

6. Fatty acid biosynthesis (n-C16:1)
   2 H+ + Malonyl-[acyl-carrier protein] + Myristoyl-ACP (n-C14:0ACP) + NADPH -> Acyl carrier protein + CO2 + H2O + Cis-hexadec-9-enoyl-[acyl-carrier protein] (n-C16:1) + NADP+  (cytosol)